A KEGG organism pathway
Organism: Erwinia persicina (Prokaryotes > Bacteria > Enterobacteria > Erwinia)
The steps and any description are KEGG's general ones. This genome's genes are matched to them by orthology.

Reaction sequence 1:
1. L-Aspartate => 4-Phospho-L-aspartate. ATP + L-Aspartate <=> ADP + 4-Phospho-L-aspartate (R00480, EC 2.7.2.4). Catalysed by aspartate kinase: CI789_17170; bifunctional aspartokinase / homoserine dehydrogenase 1: CI789_15205; bifunctional aspartokinase / homoserine dehydrogenase 2: metL (CI789_17950).
2. 4-Phospho-L-aspartate => L-Aspartate 4-semialdehyde. L-Aspartate 4-semialdehyde + Orthophosphate + NADP+ <=> 4-Phospho-L-aspartate + NADPH + H+ (R02291, EC 1.2.1.11). Catalysed by aspartate-semialdehyde dehydrogenase: CI789_05475, asd (CI789_20075).
3. L-Aspartate 4-semialdehyde <=> L-Homoserine. L-Homoserine + NAD+ <=> L-Aspartate 4-semialdehyde + NADH + H+ (R01773, EC 1.1.1.3). Catalysed by bifunctional aspartokinase / homoserine dehydrogenase 1: CI789_15205; bifunctional aspartokinase / homoserine dehydrogenase 2: metL. Alternatively: L-Homoserine + NADP+ <=> L-Aspartate 4-semialdehyde + NADPH + H+ (R01775, EC 1.1.1.3). Catalysed by bifunctional aspartokinase / homoserine dehydrogenase 1: CI789_15205; bifunctional aspartokinase / homoserine dehydrogenase 2: metL.
4. L-Homoserine => O-Phospho-L-homoserine. ATP + L-Homoserine <=> ADP + O-Phospho-L-homoserine (R01771, EC 2.7.1.39). Catalysed by homoserine kinase: CI789_15200.
5. O-Phospho-L-homoserine => L-Threonine. O-Phospho-L-homoserine + H2O <=> L-Threonine + Orthophosphate (R01466, EC 4.2.3.1). Catalysed by threonine synthase: CI789_15195.

Reaction sequence 2:
1. 3-Phospho-D-glycerate <=> 3-Phosphonooxypyruvate. 3-Phospho-D-glycerate + NAD+ <=> 3-Phosphonooxypyruvate + NADH + H+ (R01513, EC 1.1.1.95). Catalysed by D-3-phosphoglycerate dehydrogenase / 2-oxoglutarate reductase: CI789_21460, CI789_00090.
2. 3-Phosphonooxypyruvate <=> O-Phospho-L-serine. O-Phospho-L-serine + 2-Oxoglutarate <=> 3-Phosphonooxypyruvate + L-Glutamate (R04173, EC 2.6.1.52). Catalysed by phosphoserine aminotransferase: CI789_11135.
3. O-Phospho-L-serine => L-Serine. O-Phospho-L-serine + H2O <=> L-Serine + Orthophosphate (R00582, EC 3.1.3.3). Catalysed by phosphoserine phosphatase: serB (CI789_15350).

Reaction sequence 3:
1. Choline => Betaine aldehyde. Choline + Acceptor <=> Betaine aldehyde + Reduced acceptor (R01025, EC 1.1.99.1). Catalysed by choline dehydrogenase: betA (CI789_08785), betA (CI789_19755).
2. Betaine aldehyde => Betaine. Betaine aldehyde + NAD+ + H2O <=> Betaine + NADH + 2 H+ (R02565, EC 1.2.1.8). Catalysed by betaine-aldehyde dehydrogenase: CI789_08790, CI789_19750. Alternatively: Betaine aldehyde + NADP+ + H2O <=> Betaine + NADPH + 2 H+ (R02566, EC 1.2.1.8). Catalysed by betaine-aldehyde dehydrogenase: CI789_08790, CI789_19750.

Reaction sequence 4:
1. Glycine + Lipoylprotein <=> [Protein]-S8-aminomethyldihydrolipoyllysine + CO2 (R03425, EC 1.4.4.2). Catalysed by glycine cleavage system P protein (glycine dehydrogenase): CI789_00140.
2. [Protein]-S8-aminomethyldihydrolipoyllysine + Tetrahydrofolate <=> Dihydrolipoylprotein + 5,10-Methylenetetrahydrofolate + Ammonia (R04125, EC 2.1.2.10). Catalysed by glycine cleavage system T protein (aminomethyltransferase): gcvT (CI789_00130).
3. Dihydrolipoylprotein => Lipoylprotein. Dihydrolipoylprotein + NAD+ <=> Lipoylprotein + NADH + H+ (R03815, EC 1.8.1.4). Catalysed by dihydrolipoyl dehydrogenase: lpdA (CI789_14710).
4. From the substrate of step 2: Glycine + Tetrahydrofolate => Ammonia + 5,10-Methylenetetrahydrofolate. Glycine + Tetrahydrofolate + NAD+ <=> 5,10-Methylenetetrahydrofolate + Ammonia + CO2 + NADH + H+ (R01221, EC 1.4.1.27). Catalysed by glycine cleavage system P protein (glycine dehydrogenase): CI789_00140; dihydrolipoyl dehydrogenase: lpdA; glycine cleavage system T protein (aminomethyltransferase): gcvT; glycine cleavage system H protein: gcvH (CI789_00135).

Further reactions:
L-Aspartate 4-semialdehyde => L-2,4-Diaminobutanoate. L-Glutamate + L-Aspartate 4-semialdehyde <=> 2-Oxoglutarate + L-2,4-Diaminobutanoate (R06977, EC 2.6.1.76). Catalysed by diaminobutyrate-2-oxoglutarate transaminase: CI789_21860.
Glycine <=> L-Serine. 5,10-Methylenetetrahydrofolate + Glycine + H2O <=> Tetrahydrofolate + L-Serine (R00945, EC 2.1.2.1). Catalysed by glycine hydroxymethyltransferase: CI789_05465, CI789_01405.
L-Serine => Pyruvate. L-Serine <=> Pyruvate + Ammonia (R00220, EC 4.3.1.17, 4.3.1.19). Catalysed by L-serine dehydratase: CI789_06905; threonine dehydratase: CI789_23735, ilvA (CI789_17805); L-serine/L-threonine ammonia-lyase: CI789_13985.
L-2,4-Diaminobutanoate => 1,3-Diaminopropane. L-2,4-Diaminobutanoate <=> 1,3-Diaminopropane + CO2 (R07650, EC 4.1.1.86). Catalysed by L-2,4-diaminobutyrate decarboxylase: CI789_21865.
L-Threonine <=> Glycine. L-Threonine <=> Glycine + Acetaldehyde (R00751, EC 4.1.2.48). Catalysed by threonine aldolase: CI789_11265.
Glycine <=> L-2-Amino-3-oxobutanoic acid. Acetyl-CoA + Glycine <=> CoA + L-2-Amino-3-oxobutanoic acid (R00371, EC 2.3.1.29). Catalysed by glycine C-acetyltransferase: kbl (CI789_18195).
Glycine <=> L-Allothreonine. L-Allothreonine <=> Glycine + Acetaldehyde (R06171, EC 4.1.2.48). Catalysed by threonine aldolase: CI789_11265.
L-Allothreonine => L-2-Amino-3-oxobutanoic acid. L-Allothreonine + NADP+ <=> L-2-Amino-3-oxobutanoic acid + NADPH + H+ (R10851, EC 1.1.1.381). Catalysed by 3-hydroxy acid dehydrogenase / malonic semialdehyde reductase: CI789_07600.
L-Threonine => 2-Oxobutanoate. L-Threonine <=> 2-Oxobutanoate + Ammonia (R00996, EC 4.3.1.19). Catalysed by threonine dehydratase: CI789_23735, ilvA; L-serine/L-threonine ammonia-lyase: CI789_13985.
L-Threonine => L-2-Amino-3-oxobutanoic acid. L-Threonine + NAD+ <=> L-2-Amino-3-oxobutanoic acid + NADH + H+ (R01465, EC 1.1.1.103). Catalysed by threonine 3-dehydrogenase: CI789_18190.
D-Serine <=> Pyruvate. D-Serine <=> Pyruvate + Ammonia (R00221, EC 4.3.1.18). Catalysed by D-serine dehydratase: CI789_08280.
L-Serine => Phosphatidylserine. CDP-diacylglycerol + L-Serine <=> CMP + Phosphatidylserine (R01800, EC 2.7.8.8). Catalysed by CDP-diacylglycerol---serine O-phosphatidyltransferase: pssA (CI789_01035); CDP-diacylglycerol---serine O-phosphatidyltransferase: CI789_05460.
L-Serine => L-Tryptophan. L-Serine + Indoleglycerol phosphate <=> L-Tryptophan + D-Glyceraldehyde 3-phosphate + H2O (R02722, EC 4.2.1.20). Catalysed by tryptophan synthase alpha chain: CI789_07265; tryptophan synthase beta chain: trpB (CI789_07270).
D-Glycerate <=> Hydroxypyruvate. D-Glycerate + NAD+ <=> Hydroxypyruvate + NADH + H+ (R01388, EC 1.1.1.81). Catalysed by glyoxylate/hydroxypyruvate/2-ketogluconate reductase: CI789_18900; glyoxylate/hydroxypyruvate reductase: CI789_04860, CI789_06270.
D-Glycerate <=> Hydroxypyruvate. D-Glycerate + NADP+ <=> Hydroxypyruvate + NADPH + H+ (R01392, EC 1.1.1.79, 1.1.1.81). Catalysed by glyoxylate/hydroxypyruvate/2-ketogluconate reductase: CI789_18900; glyoxylate/hydroxypyruvate reductase: CI789_04860, CI789_06270.
D-Glycerate => 2-Phospho-D-glycerate. D-Glycerate + ATP <=> 2-Phospho-D-glycerate + ADP (R08572, EC 2.7.1.165). Catalysed by glycerate 2-kinase: CI789_04540.
2-Phospho-D-glycerate <=> 3-Phospho-D-glycerate (R01518, EC 5.4.2.11). Catalysed by 2,3-bisphosphoglycerate-dependent phosphoglycerate mutase: gpmA (CI789_12150), gpmA (CI789_23020); 2,3-bisphosphoglycerate-dependent phosphoglycerate mutase: CI789_15240.

Compounds on the reference map, across all species:
CO2; Ammonia; Pyruvate; Glycine; Glyoxylate; L-Aspartate; L-Serine; L-Tryptophan; L-Cysteine; Tetrahydrofolate; 2-Oxobutanoate; Choline; 5,10-Methylenetetrahydrofolate; Hydroxypyruvate; L-Threonine; 3-Phospho-D-glycerate; Sarcosine; D-Glycerate; L-Homoserine; Creatine; 5-Aminolevulinate; L-Aspartate 4-semialdehyde; Methylglyoxal; Betaine aldehyde; Guanidinoacetate; 2-Phospho-D-glycerate; Betaine; D-Serine; 1,3-Diaminopropane; O-Phospho-L-serine; N,N-Dimethylglycine; O-Phospho-L-homoserine; [Protein]-S8-aminomethyldihydrolipoyllysine; Aminoacetone; Lipoylprotein; L-Cystathionine; Phosphatidylserine; Dihydrolipoylprotein; 4-Phospho-L-aspartate; (R)-1-Aminopropan-2-ol; 3-Phosphonooxypyruvate; L-2,4-Diaminobutanoate; L-2-Amino-3-oxobutanoic acid; L-Allothreonine; Ectoine; N(gamma)-Acetyldiaminobutyrate; 5-Hydroxyectoine; N(alpha)-Acetyl-L-2,4-diaminobutyrate

This pathway is Glycine, serine and threonine metabolism - Erwinia persicina.
KEGG pathway epe00260
Class: Metabolism > Amino acid metabolism

Serine is derived from 3-phospho-D-glycerate, an intermediate of glycolysis, and glycine is derived from serine. Threonine is an essential amino acid, which animals cannot synthesize. In bacteria and plants, threonine is derived from aspartate.

Modules complete in this genome:
Serine biosynthesis, glycerate-3P => serine (M00020)
Threonine biosynthesis, aspartate => homoserine => threonine (M00018)
Betaine biosynthesis, choline => betaine (M00555)
Glycine cleavage system (M00621)

Related pathways:
Glycolysis / Gluconeogenesis; Citrate cycle (TCA cycle); Purine metabolism; Alanine, aspartate and glutamate metabolism; Cysteine and methionine metabolism; Valine, leucine and isoleucine biosynthesis; Lysine biosynthesis; Arginine and proline metabolism; Cyanoamino acid metabolism; D-Amino acid metabolism; Glycerophospholipid metabolism; Sphingolipid metabolism; Pyruvate metabolism; Glyoxylate and dicarboxylate metabolism; Propanoate metabolism; Methane metabolism; Porphyrin metabolism; Sulfur metabolism
